MapMan bin: RNA processing > RNA modification > tRNA-derived fragment biogenesis
Species: Prasinoderma coloniale
Database: MapMan bin assignment (PLAZA 5.0)
Identifier: 16.5.11
Parent bin: RNA processing > RNA modification
Child terms with annotated genes: RNA processing > RNA modification > tRNA-derived fragment biogenesis > T2-type RNase (RNS) (1)

RNA processing > RNA modification > tRNA-derived fragment biogenesis > T2-type RNase (RNS) (1):
PRCOL_00004971
